Pathway: Lysosome - Algoriphagus halophytocola
KEGG pathway ahao04142
Organism: Algoriphagus halophytocola (Prokaryotes > Bacteria > Bacteroidota > Algoriphagus)
Genes are placed on KEGG's reference pathway by orthology. The organism may not use every step.
Only part of this genome's gene assignments is listed here.
Class: Cellular Processes > Transport and catabolism

[Genes]
  OM944_01650: alpha-L-fucosidase [K01206; EC 3.2.1.51]
